23S rRNA modification in Polaromonas JS666

Genome GCF_000013865.1 (Betaproteobacteria); 7 of 12 orthologous groups present.

- RlmE, 23S rRNA U2552 (ribose-2'-O)-methylase RlmE/FtsJ (COG0293; EC 2.1.1.166): BPRO_RS14205 (WP_011483766.1, 247 aa)
  uridine(2552) in 23S rRNA + S-adenosyl-L-methionine = 2'-O-methyluridine(2552) in 23S rRNA + S-adenosyl-L-homocysteine + H(+)
- RlmH, 23S rRNA pseudoU1915 N3-methylase RlmH (COG1576; EC 2.1.1.177): BPRO_RS09800 (WP_011482902.1, 155 aa)
  pseudouridine(1915) in 23S rRNA + S-adenosyl-L-methionine = N(3)-methylpseudouridine(1915) in 23S rRNA + S-adenosyl-L-homocysteine + H(+)
- RlmJ, 23S rRNA A2030 N6-methylase RlmJ (COG2961; EC 2.1.1.266): BPRO_RS20550 (WP_011484996.1, 332 aa)
  adenosine(2030) in 23S rRNA + S-adenosyl-L-methionine = N(6)-methyladenosine(2030) in 23S rRNA + S-adenosyl-L-homocysteine + H(+)
- RlmK, 23S rRNA G2069 N7-methylase RlmK or C1962 C5-methylase RlmI (COG1092; EC 2.1.1.264): BPRO_RS05250 (WP_011482016.1, 422 aa)
  guanosine(2069) in 23S rRNA + S-adenosyl-L-methionine = N(2)-methylguanosine(2069) in 23S rRNA + S-adenosyl-L-homocysteine + H(+)
- RlmL, 23S rRNA G2445 N2-methylase RlmL (COG0116; EC 2.1.1.173): BPRO_RS22430 (WP_011485358.1, 468 aa)
  guanosine(2445) in 23S rRNA + S-adenosyl-L-methionine = N(2)-methylguanosine(2445) in 23S rRNA + S-adenosyl-L-homocysteine + H(+)
- RlmN, 23S rRNA A2503 and tRNA A37 adenine C2-methylase RlmN (COG0820; EC 2.1.1.192): BPRO_RS12965 (WP_011483525.1, 382 aa)
  (1) adenosine(2503) in 23S rRNA + 2 reduced [2Fe-2S]-[ferredoxin] + 2 S-adenosyl-L-methionine = 2-methyladenosine(2503) in 23S rRNA + 5'-deoxyadenosine + L-methionine + 2 oxidized [2Fe-2S]-[ferredoxin] + S-adenosyl-L-homocysteine. (2) adenosine(37) in tRNA + 2 reduced [2Fe-2S]-[ferredoxin] + 2 S-adenosyl-L-methionine = 2-methyladenosine(37) in tRNA + 5'-deoxyadenosine + L-methionine + 2 oxidized [2Fe-2S]-[ferredoxin] + S-adenosyl-L-homocysteine
- RluA, 23S rRNA- or tRNA-specific pseudouridine synthase RluA (COG0564; EC 5.4.99.28;EC 5.4.99.29): BPRO_RS12985 (WP_011483529.1, 344 aa), BPRO_RS14475 (WP_011483818.1, 303 aa), BPRO_RS17275 (WP_011484360.1, 223 aa), BPRO_RS18250 (WP_011484554.1, 378 aa)
  uridine(32) in tRNA = pseudouridine(32) in tRNA; uridine(746) in 23S rRNA = pseudouridine(746) in 23S rRNA
Not found in this genome: RlmF (COG3129), RlmM (COG2933), RlhA (COG0826), MrnC (COG1939), YhaM (COG3481)
